# Cell wall organisation > pectin > modification and degradation

Organism: Tripterygium wilfordii
Source: MapMan bin assignment (PLAZA 5.0)

Cell wall organisation > pectin > modification and degradation > polygalacturonase activities (16):
TWI09G0260, TWI15G0648, TWI15G0655, TWI36G0148, TWI36G0220, TWI36G0399, TWI38G1264, TWI38G2090, TWI38G2246, TWI56G1430, TWI60G0342, TWI63G0018, TWI73G1080, TWI74G0482, TWI74G0638, TWI75G1028

Cell wall organisation > pectin > modification and degradation > pectate lyase (20):
TWI60G0028, TWI09G0887, TWI56G0861, TWI23G0775, TWI14G0147, TWI39G0200, TWI63G0647, TWI73G0957, TWI36G0366, TWI63G1130, TWI74G1014, TWI75G0157, TWI18G0109, TWI18G0076, TWI59G0601, TWI60G0675, TWI39G1170, TWI38G0958, TWI15G0463, TWI34G0879

Cell wall organisation > pectin > modification and degradation > pectin lyase (1):
TWI38G1213

Cell wall organisation > pectin > modification and degradation > pectin acetylesterase (10):
- TWI12G0006
- TWI14G0089
- TWI23G0619
- TWI32G1191
- TWI34G1995
- TWI56G1081
- TWI59G0098
- TWI59G0230
- TWI60G0801
- TWI74G0545

Identifier: 21.3.5
Parent bin: Cell wall organisation > pectin
Child terms with annotated genes: Cell wall organisation > pectin > modification and degradation > polygalacturonase activities (16); Cell wall organisation > pectin > modification and degradation > pectate lyase (20); Cell wall organisation > pectin > modification and degradation > pectin lyase (1); Cell wall organisation > pectin > modification and degradation > pectin acetylesterase (10)
